DNA replication in Nicotiana tabacum

Class: Genetic information processing. Proteins placed by automatic annotation (unreviewed entries).

Member: ribonucleoside-diphosphate reductase (EC 1.17.4.1). Genes: Q9ZR56, Q9ZR57, LOC107770366 (A0A1S3XZ23), LOC107803584 (A0A1S4B1U4)
  a 2'-deoxyribonucleoside 5'-diphosphate + [thioredoxin]-disulfide + H2O = a ribonucleoside 5'-diphosphate + [thioredoxin]-dithiol [RHEA:23252]
